A KEGG organism pathway
Organism: Proteus columbae (Prokaryotes > Bacteria > Enterobacteria > Proteus)
Genes are placed on KEGG's reference pathway by orthology. The organism may not use every step.
Only part of this genome's gene assignments is listed here.

[Reaction sequence 1]
1. UDP-glucose => UDP-glucuronate. UDP-glucose + H2O + 2 NAD+ <=> UDP-glucuronate + 2 NADH + 2 H+ (R00286, EC 1.1.1.22). Catalysed by UDPglucose 6-dehydrogenase: F1325_00275.
2. UDP-glucuronate <=> UDP-D-galacturonate (R01385, EC 5.1.3.6). Catalysed by UDP-glucuronate 4-epimerase: F1325_10580.

[Further reactions]
  Ascorbate => L-Ascorbate 6-phosphate. Protein N(pi)-phospho-L-histidine + Ascorbate <=> Protein histidine + L-Ascorbate 6-phosphate (R07671, EC 2.7.1.194). Catalysed by ascorbate PTS system EIIA or EIIAB component: F1325_12490; ascorbate PTS system EIIB component: F1325_12485; ascorbate PTS system EIIC component: F1325_12480.
  D-Glucuronolactone <=> D-Glucarate. D-Glucuronolactone + NAD+ + 2 H2O <=> D-Glucarate + NADH + H+ (R02957, EC 1.2.1.3). Catalysed by aldehyde dehydrogenase (NAD+): F1325_13925.
  2,5-Dioxopentanoate <=> 2-Oxoglutarate. 2,5-Dioxopentanoate + NADP+ + H2O <=> 2-Oxoglutarate + NADPH + H+ (R00264, EC 1.2.1.3). Catalysed by aldehyde dehydrogenase (NAD+): F1325_13925.

This pathway is Ascorbate and aldarate metabolism - Proteus columbae.
KEGG pathway pcol00053
Class: Metabolism > Carbohydrate metabolism

[Modules complete in this genome]
  UDP-GlcA/GalA biosynthesis, UDP-Glc => UDP-GlcA => UDP-GalA (M00999)
